EMBL GEMs Demequina sediminicola NBRC 105855: Transport, Inner Membrane
Organism: Demequina sediminicola NBRC 105855
70 reactions and 29 genes.
The model file names no subsystems; reactions are grouped by the subsystem or pathway that their identifiers have in BiGG, VMH, KEGG or MetaCyc, so a group may be only a fragment of its pathway.

- 1,2-Diacyl-sn-glycerol (dihexadecanoyl, n-C16:0) [periplasm] -> 1,2-Diacyl-sn-glycerol (dihexadecanoyl, n-C16:0) [cytosol]. 1,2 diacylglycerol transport via flipping (periplasm to cytoplasm, n-C16:0), no gene assigned.
- 1,2-Diacyl-sn-glycerol (dihexadec-9-enoyl, n-C16:1) [periplasm] -> 1,2-Diacyl-sn-glycerol (dihexadec-9-enoyl, n-C16:1) [cytosol]. 1,2 diacylglycerol transport via flipping (periplasm to cytoplasm, n-C16:1), no gene assigned.
- 2-Acyl-sn-glycero-3-phosphoethanolamine (n-C12:0) [periplasm] -> 2-Acyl-sn-glycero-3-phosphoethanolamine (n-C12:0) [cytosol]. 2-Acyl-sn-glycero-3-phosphoethanolamine (n-C12:0) transporter via facilitated diffusion (periplasm), no gene assigned.
- 2-Acyl-sn-glycero-3-phosphoethanolamine (n-C14:0) [periplasm] -> 2-Acyl-sn-glycero-3-phosphoethanolamine (n-C14:0) [cytosol]. 2-Acyl-sn-glycero-3-phosphoethanolamine (n-C14:0) transporter via facilitated diffusion (periplasm), no gene assigned.
- 2-Acyl-sn-glycero-3-phosphoethanolamine (n-C14:1) [periplasm] -> 2-Acyl-sn-glycero-3-phosphoethanolamine (n-C14:1) [cytosol]. 2-Acyl-sn-glycero-3-phosphoethanolamine (n-C14:1) transporter via facilitated diffusion (periplasm), no gene assigned.
- 2-Acyl-sn-glycero-3-phosphoethanolamine (n-C16:1) [periplasm] -> 2-Acyl-sn-glycero-3-phosphoethanolamine (n-C16:1) [cytosol]. 2-Acyl-sn-glycero-3-phosphoethanolamine (n-C16:1) transporter via facilitated diffusion (periplasm), no gene assigned.
- 2-Acyl-sn-glycero-3-phosphoethanolamine (n-C18:0) [periplasm] -> 2-Acyl-sn-glycero-3-phosphoethanolamine (n-C18:0) [cytosol]. 2-Acyl-sn-glycero-3-phosphoethanolamine (n-C18:0) transporter via facilitated diffusion (periplasm), no gene assigned.
- 2-Acyl-sn-glycero-3-phosphoethanolamine (n-C18:1) [periplasm] -> 2-Acyl-sn-glycero-3-phosphoethanolamine (n-C18:1) [cytosol]. 2-Acyl-sn-glycero-3-phosphoethanolamine (n-C18:1) transporter via facilitated diffusion (periplasm), no gene assigned.
- 2-Acyl-sn-glycero-3-phosphoglycerol (n-C12:0) [periplasm] -> 2-Acyl-sn-glycero-3-phosphoglycerol (n-C12:0) [cytosol]. 2-Acyl-sn-glycero-3-phosphoglycerol (n-C12:0) transporter via facilitated diffusion (periplasm), no gene assigned.
- 2-Acyl-sn-glycero-3-phosphoglycerol (n-C14:0) [periplasm] -> 2-Acyl-sn-glycero-3-phosphoglycerol (n-C14:0) [cytosol]. 2-Acyl-sn-glycero-3-phosphoglycerol (n-C14:0) transporter via facilitated diffusion (periplasm), no gene assigned.
- 2-Acyl-sn-glycero-3-phosphoglycerol (n-C14:1) [periplasm] -> 2-Acyl-sn-glycero-3-phosphoglycerol (n-C14:1) [cytosol]. 2-Acyl-sn-glycero-3-phosphoglycerol (n-C14:1) transporter via facilitated diffusion (periplasm), no gene assigned.
- 2-Acyl-sn-glycero-3-phosphoglycerol (n-C18:0) [periplasm] -> 2-Acyl-sn-glycero-3-phosphoglycerol (n-C18:0) [cytosol]. 2-Acyl-sn-glycero-3-phosphoglycerol (n-C18:0) transporter via facilitated diffusion (periplasm), no gene assigned.
- 2-Acyl-sn-glycero-3-phosphoglycerol (n-C18:1) [periplasm] -> 2-Acyl-sn-glycero-3-phosphoglycerol (n-C18:1) [cytosol]. 2-Acyl-sn-glycero-3-phosphoglycerol (n-C18:1) transporter via facilitated diffusion (periplasm), no gene assigned.
- H+ [periplasm] + 4-Hydroxyphenylacetate [periplasm] -> H+ [cytosol] + 4-Hydroxyphenylacetate [cytosol]. 4 hydroxyphenylacetate transport in via proton symport periplasm, encoded by WP_062069240.1.
- Phosphoenolpyruvate [cytosol] + N-Acetyl-D-glucosamine [periplasm] -> N-Acetyl-D-glucosamine 6-phosphate [cytosol] + Pyruvate [cytosol]. N-Acetyl-D-glucosamine transport via PEP:Pyr PTS  (periplasm), encoded by (WP_062069238.1 and WP_062070950.1) or (WP_062069238.1 and WP_062069242.1 and WP_062070950.1) or (WP_062069238.1 and WP_062069495.1 and WP_082093237.1) or (WP_062069238.1 and WP_062069495.1 and WP_062070950.1 and WP_082093237.1).
- Arsenite [cytosol] + Sodium [periplasm] -> Sodium [cytosol] + Arsenite [periplasm]. Arsenite transporter via sodium antiport (periplasm), encoded by WP_062073153.1.
- L-Aspartate [periplasm] + 3 H+ [periplasm] -> L-Aspartate [cytosol] + 3 H+ [cytosol]. L-asparate transport via proton symport (3 H) (periplasm), encoded by WP_062072544.1.
- Choline [periplasm] + H+ [periplasm] -> Choline [cytosol] + H+ [cytosol]. Choline transport via proton symport (periplasm), encoded by WP_062071100.1.
- GTP [cytosol] + H2O [cytosol] + Fe2+ [periplasm] -> Fe2+ [cytosol] + GDP [cytosol] + H+ [cytosol] + Phosphate [cytosol]. Iron (II) transport via ABC system (GTP) (periplasm), encoded by WP_062072197.1.
- GTP [cytosol] + H2O [cytosol] + Fe3+ [periplasm] -> Fe3+ [cytosol] + GDP [cytosol] + H+ [cytosol] + Phosphate [cytosol]. Iron (III) transport via ABC system (GTP) (periplasm), encoded by WP_062072197.1.
- Enterochelin [cytosol] + H+ [periplasm] -> H+ [cytosol] + Enterochelin [periplasm]. Enterochelin transport (secretion), encoded by WP_062070390.1 or WP_082093231.1.
- Fumarate [periplasm] + 3 H+ [periplasm] -> Fumarate [cytosol] + 3 H+ [cytosol]. Fumarate transport via proton symport (3 H) (periplasm), encoded by WP_062072544.1.
- Succinate [cytosol] + Fumarate [periplasm] <-> Fumarate [cytosol] + Succinate [periplasm]. Succinate:fumarate antiporter (periplasm), encoded by WP_062072544.1.
- 3 H+ [periplasm] + Succinate [periplasm] -> 3 H+ [cytosol] + Succinate [cytosol]. Succintate transport via proton symport (3 H) (periplasm), encoded by WP_062072544.1.
- ATP [cytosol] + H2O [cytosol] + Sn-Glycero-3-phosphoethanolamine [periplasm] -> ADP [cytosol] + Sn-Glycero-3-phosphoethanolamine [cytosol] + H+ [cytosol] + Phosphate [cytosol]. Sn-glycerol-3-phosphoethanolamine transport via ABC system (periplasm), no gene assigned.
- D-Gluconate [periplasm] + H+ [periplasm] <-> D-Gluconate [cytosol] + H+ [cytosol]. D-gluconate transport via proton symport, reversible (periplasm), no gene assigned.
- Phosphoenolpyruvate [cytosol] + D-Glucose [periplasm] -> D-Glucose 6-phosphate [cytosol] + Pyruvate [cytosol]. D-glucose transport via PEP:Pyr PTS (periplasm), encoded by (WP_062069238.1 and WP_062070950.1) or (WP_062069238.1 and WP_062069242.1 and WP_062070950.1) or (WP_062069238.1 and WP_062069242.1 and WP_062069495.1 and WP_062070950.1) or (WP_062069238.1 and WP_062069495.1 and WP_062070950.1 and WP_082093237.1).
- D-Glucose [periplasm] + H+ [periplasm] -> D-Glucose [cytosol] + H+ [cytosol]. D-glucose transport in via proton symport (periplasm), encoded by WP_062070026.1.
- D-Glucuronate [periplasm] + H+ [periplasm] <-> D-Glucuronate [cytosol] + H+ [cytosol]. D-glucuronate transport via proton symport, reversible (periplasm), encoded by WP_062072407.1.
- ATP [cytosol] + H2O [cytosol] + Glycerol 3-phosphate [periplasm] -> ADP [cytosol] + Glycerol 3-phosphate [cytosol] + H+ [cytosol] + Phosphate [cytosol]. Sn-Glycerol 3-phosphate transport via ABC system (periplasm) (EC 3.6.3.20), no gene assigned.
- Glycerol [cytosol] <-> Glycerol [periplasm]. Glycerol transport via channel (periplasm), spontaneous (no gene).
- H2O [periplasm] <-> H2O [cytosol]. H2O transport via diffusion (periplasm), encoded by WP_082093357.1 (can also be spontaneous).
- H+ [periplasm] + Hexanoate (n-C6:0) [periplasm] <-> H+ [cytosol] + Hexanoate (n-C6:0) [cytosol]. Hexanoate transport via proton symport, reversible (periplasm), no gene assigned.
- 3 H+ [periplasm] + L-Malate [periplasm] -> 3 H+ [cytosol] + L-Malate [cytosol]. Malate transport via proton symport (3 H) (periplasm), encoded by WP_062072544.1.
- H+ [periplasm] + Mn2+ [periplasm] -> H+ [cytosol] + Mn2+ [cytosol]. Manganese (Mn+2) transport in via proton symport (periplasm), encoded by WP_062070766.1 and WP_062070768.1 and WP_062070770.1.
- ATP [cytosol] + H2O [cytosol] + 1,2-dihexadecanoyl-sn-glycerol 3-phosphate [cytosol] -> ADP [cytosol] + H+ [cytosol] + Phosphate [cytosol] + 1,2-dihexadecanoyl-sn-glycerol 3-phosphate [periplasm]. Phosphatidate transport via ABC system (n-C16:0, periplasm), encoded by WP_062069200.1 or WP_082093446.1.
- ATP [cytosol] + H2O [cytosol] + 1,2-dihexadec-9-enoyl-sn-glycerol 3-phosphate [cytosol] -> ADP [cytosol] + H+ [cytosol] + Phosphate [cytosol] + 1,2-dihexadec-9-enoyl-sn-glycerol 3-phosphate [periplasm]. Phosphatidate transport via ABC system (n-C16:1, periplasm), encoded by WP_062069200.1 or WP_082093446.1.
- ATP [cytosol] + H2O [cytosol] + 1,2-dioctadecanoyl-sn-glycerol 3-phosphate [cytosol] -> ADP [cytosol] + H+ [cytosol] + Phosphate [cytosol] + 1,2-dioctadecanoyl-sn-glycerol 3-phosphate [periplasm]. Phosphatidate transport via ABC system (n-C18:0, periplasm), encoded by WP_062069200.1 or WP_082093446.1.
- ATP [cytosol] + H2O [cytosol] + 1,2-dioctadec-11-enoyl-sn-glycerol 3-phosphate [cytosol] -> ADP [cytosol] + H+ [cytosol] + Phosphate [cytosol] + 1,2-dioctadec-11-enoyl-sn-glycerol 3-phosphate [periplasm]. Phosphatidate transport via ABC system (n-C18:1, periplasm), encoded by WP_062069200.1 or WP_082093446.1.
- ATP [cytosol] + H2O [cytosol] + Phosphatidylethanolamine (didodecanoyl, n-C12:0) [cytosol] -> ADP [cytosol] + H+ [cytosol] + Phosphate [cytosol] + Phosphatidylethanolamine (didodecanoyl, n-C12:0) [periplasm]. Phosphatidylethanolamine transport via ABC system (n-C12:0, periplasm), encoded by WP_062069200.1 or WP_082093446.1.
- ATP [cytosol] + H2O [cytosol] + Phosphatidylethanolamine (ditetradecanoyl, n-C14:0) [cytosol] -> ADP [cytosol] + H+ [cytosol] + Phosphate [cytosol] + Phosphatidylethanolamine (ditetradecanoyl, n-C14:0) [periplasm]. Phosphatidylethanolamine transport via ABC system (n-C14:0, periplasm), encoded by WP_062069200.1 or WP_082093446.1.
- ATP [cytosol] + H2O [cytosol] + Phosphatidylethanolamine (ditetradec-7-enoyl, n-C14:1) [cytosol] -> ADP [cytosol] + H+ [cytosol] + Phosphate [cytosol] + Phosphatidylethanolamine (ditetradec-7-enoyl, n-C14:1) [periplasm]. Phosphatidylethanolamine transport via ABC system (n-C14:1, periplasm), encoded by WP_062069200.1 or WP_082093446.1.
- ATP [cytosol] + H2O [cytosol] + Phosphatidylethanolamine (dihexadecanoyl, n-C16:0) [cytosol] -> ADP [cytosol] + H+ [cytosol] + Phosphate [cytosol] + Phosphatidylethanolamine (dihexadecanoyl, n-C16:0) [periplasm]. Phosphatidylethanolamine transport via ABC system (n-C16:0, periplasm), encoded by WP_062069200.1 or WP_082093446.1.
- ATP [cytosol] + H2O [cytosol] + Phosphatidylethanolamine (dihexadec-9enoyl, n-C16:1) [cytosol] -> ADP [cytosol] + H+ [cytosol] + Phosphate [cytosol] + Phosphatidylethanolamine (dihexadec-9enoyl, n-C16:1) [periplasm]. Phosphatidylethanolamine transport via ABC system (n-C16:1, periplasm), encoded by WP_062069200.1 or WP_082093446.1.
- ATP [cytosol] + H2O [cytosol] + Phosphatidylethanolamine (dioctadecanoyl, n-C18:0) [cytosol] -> ADP [cytosol] + H+ [cytosol] + Phosphate [cytosol] + Phosphatidylethanolamine (dioctadecanoyl, n-C18:0) [periplasm]. Phosphatidylethanolamine transport via ABC system (n-C18:0, periplasm), encoded by WP_062069200.1 or WP_082093446.1.
- ATP [cytosol] + H2O [cytosol] + Phosphatidylethanolamine (dioctadec-11-enoyl, n-C18:1) [cytosol] -> ADP [cytosol] + H+ [cytosol] + Phosphate [cytosol] + Phosphatidylethanolamine (dioctadec-11-enoyl, n-C18:1) [periplasm]. Phosphatidylethanolamine transport via ABC system (n-C18:1, periplasm), encoded by WP_062069200.1 or WP_082093446.1.
- ATP [cytosol] + H2O [cytosol] + Phosphatidylglycerol (didodecanoyl, n-C12:0) [cytosol] -> ADP [cytosol] + H+ [cytosol] + Phosphate [cytosol] + Phosphatidylglycerol (didodecanoyl, n-C12:0) [periplasm]. Phosphatidylglycerol transport via ABC system (n-C12:0, periplasm), encoded by WP_062069200.1 or WP_082093446.1.
- ATP [cytosol] + H2O [cytosol] + Phosphatidylglycerol (ditetradecanoyl, n-C14:0) [cytosol] -> ADP [cytosol] + H+ [cytosol] + Phosphate [cytosol] + Phosphatidylglycerol (ditetradecanoyl, n-C14:0) [periplasm]. Phosphatidylglycerol transport via ABC system (n-C14:0, periplasm), encoded by WP_062069200.1 or WP_082093446.1.
- ATP [cytosol] + H2O [cytosol] + Phosphatidylglycerol (ditetradec-7-enoyl, n-C14:1) [cytosol] -> ADP [cytosol] + H+ [cytosol] + Phosphate [cytosol] + Phosphatidylglycerol (ditetradec-7-enoyl, n-C14:1) [periplasm]. Phosphatidylglycerol transport via ABC system (n-C14:1, periplasm), encoded by WP_062069200.1 or WP_082093446.1.
- ATP [cytosol] + H2O [cytosol] + Phosphatidylglycerol (dihexadecanoyl, n-C16:0) [cytosol] -> ADP [cytosol] + H+ [cytosol] + Phosphate [cytosol] + Phosphatidylglycerol (dihexadecanoyl, n-C16:0) [periplasm]. Phosphatidylglycerol transport via ABC system (n-C16:0, periplasm), encoded by WP_062069200.1 or WP_082093446.1.
- ATP [cytosol] + H2O [cytosol] + Phosphatidylglycerol (dihexadec-9-enoyl, n-C16:1) [cytosol] -> ADP [cytosol] + H+ [cytosol] + Phosphate [cytosol] + Phosphatidylglycerol (dihexadec-9-enoyl, n-C16:1) [periplasm]. Phosphatidylglycerol transport via ABC system (n-C16:1, periplasm), encoded by WP_062069200.1 or WP_082093446.1.
- ATP [cytosol] + H2O [cytosol] + Phosphatidylglycerol (dioctadecanoyl, n-C18:0) [cytosol] -> ADP [cytosol] + H+ [cytosol] + Phosphate [cytosol] + Phosphatidylglycerol (dioctadecanoyl, n-C18:0) [periplasm]. Phosphatidylglycerol transport via ABC system (n-C18:0, periplasm), encoded by WP_062069200.1 or WP_082093446.1.
- ATP [cytosol] + H2O [cytosol] + Phosphatidylglycerol (dioctadec-11-enoyl, n-C18:1) [cytosol] -> ADP [cytosol] + H+ [cytosol] + Phosphate [cytosol] + Phosphatidylglycerol (dioctadec-11-enoyl, n-C18:1) [periplasm]. Phosphatidylglycerol transport via ABC system (n-C18:1, periplasm), encoded by WP_062069200.1 or WP_082093446.1.
- ATP [cytosol] + H2O [cytosol] + Phosphatidylglycerophosphate (dihexadecanoyl, n-C16:0) [cytosol] -> ADP [cytosol] + H+ [cytosol] + Phosphate [cytosol] + Phosphatidylglycerophosphate (dihexadecanoyl, n-C16:0) [periplasm]. Phosphatidylglycerophosphate transport via ABC system (n-C16:0, periplasm), encoded by WP_062069200.1 or WP_082093446.1.
- ATP [cytosol] + H2O [cytosol] + Protoheme [cytosol] -> ADP [cytosol] + H+ [cytosol] + Phosphate [cytosol] + Protoheme [periplasm]. Protoheme transport via ABC system (periplasm) (EC 3.6.3.41), no gene assigned.
- H2O [cytosol] + Diphosphate [cytosol] -> 2 Phosphate [cytosol] + H+ [periplasm]. Inorganic diphosphatase (one proton translocation) (periplasm) (EC 3.6.1.1), encoded by WP_062071229.1.
- ATP [cytosol] + H2O [cytosol] + D-Ribose [periplasm] -> ADP [cytosol] + H+ [cytosol] + Phosphate [cytosol] + D-Ribose [cytosol]. D-ribose transport via ABC system (periplasm) (EC 3.6.3.17), encoded by WP_062071741.1.
- D-tartrate [periplasm] <-> D-tartrate [cytosol]. D Tartrate facilitated transport periplasm, no gene assigned.
- 3 H+ [periplasm] + D-tartrate [periplasm] -> 3 H+ [cytosol] + D-tartrate [cytosol]. D-tartrate transport via proton symport (3 H) (periplasm), encoded by WP_062072544.1.
- L-Threonine [cytosol] + H+ [periplasm] -> H+ [cytosol] + L-Threonine [periplasm]. L-threonine efflux transport via proton antiport (periplasm), encoded by WP_082093472.1.
- Ornithine [cytosol] + L-Arginine [periplasm] <-> L-Arginine [cytosol] + Ornithine [periplasm]. Arginine/ornithine antiporter (periplasm), encoded by WP_062073376.1.
- L-Arginine [cytosol] + H+ [periplasm] -> H+ [cytosol] + L-Arginine [periplasm]. L-arginine transport out via proton antiport (cytoplasm to periplasm), encoded by WP_062070987.1.
- H+ [periplasm] + Arsenate [periplasm] <-> Arsenate [cytosol] + H+ [cytosol]. Arsenate reversible transport via symport (periplasm), no gene assigned.
- Arsenate [cytosol] + Sodium [periplasm] -> Sodium [cytosol] + Arsenate [periplasm]. Arsenate transporter via sodium antiport (periplasm), encoded by WP_062073153.1.
- H+ [periplasm] + D Arabinose [periplasm] -> H+ [cytosol] + D Arabinose [cytosol]. D-arabinose transport via proton symport (periplasm), no gene assigned.
- H+ [periplasm] + D Arabinose [cytosol] -> H+ [cytosol] + D Arabinose [periplasm]. D-arabinose transport via proton antiport (periplasm), encoded by WP_062070611.1.
- ATP [cytosol] + Reduced glutathione [cytosol] + H2O [cytosol] -> ADP [cytosol] + H+ [cytosol] + Phosphate [cytosol] + Reduced glutathione [periplasm]. Glutathione export via ABC system (cytoplasm to periplasm), encoded by WP_082093446.1 or (WP_062069466.1 and WP_062069469.1) or (WP_062069466.1 and WP_062071868.1).
- ATP [cytosol] + H2O [cytosol] + Reduced glutathione [periplasm] -> ADP [cytosol] + Reduced glutathione [cytosol] + H+ [cytosol] + Phosphate [cytosol]. Reduced glutathione via ABC system (periplasm), no gene assigned.
- H+ [periplasm] + L-Lysine [periplasm] -> H+ [cytosol] + L-Lysine [cytosol]. L-lysine transport in via proton symport (periplasm), no gene assigned.
- L-Lysine [cytosol] + H+ [periplasm] -> H+ [cytosol] + L-Lysine [periplasm]. L-lysine transport out via proton antiport (cytoplasm to periplasm), encoded by WP_062070987.1.